Organism: Paracrocinitomix mangrovi GM2-3-6-6, genome GCF_019740355.2 (Bacteroidota); 3 of 7 orthologous groups of one pathway present.

- Dut, dUTP pyrophosphatase (dUTPase) (COG0756; EC 3.6.1.23): K6119_RS13850 (WP_221832637.1, 144 aa)
  dUTP + H2O = dUMP + diphosphate + H(+)
- ThyA, Thymidylate synthase (COG0207; EC 2.1.1.45): K6119_RS12445 (WP_221832165.1, 274 aa)
  dUMP + (6R)-5,10-methylene-5,6,7,8-tetrahydrofolate = 7,8-dihydrofolate + dTMP
- Tmk, Thymidylate kinase (COG0125; EC 2.7.4.9): K6119_RS10915 (WP_221838979.1, 259 aa), K6119_RS10920 (WP_221838977.1, 193 aa)
  dTMP + ATP = dTDP + ADP
Not found in this genome: NrdD (COG1328), Dcd (COG0717), Dut2 (COG4508), ThyX (COG1351)

Pathway or system: Thymidylate biosynthesis.
